Organism: Massilia atriviolacea. Proteins placed by automatic annotation (unreviewed entries).

Member: D-alanine--D-alanine ligase (EC 6.3.2.4). Genes: ddl (EJB06_13360, A0A430HMB5)
  2 D-alanine + ATP = D-alanyl-D-alanine + ADP + phosphate + H(+) [RHEA:11224]
Member: UDP-N-acetylmuramate dehydrogenase (EC 1.3.1.98). Genes: murB (EJB06_20250, A0A430HHS6)
  UDP-N-acetyl-alpha-D-muramate + NADP(+) = UDP-N-acetyl-3-O-(1-carboxyvinyl)-alpha-D-glucosamine + NADPH + H(+) [RHEA:12248]
Member: glutamate racemase (EC 5.1.1.3). Genes: murI (EJB06_28895, A0A430HDF8)
  L-glutamate = D-glutamate [RHEA:12813]
Member: UDP-N-acetylmuramoyl-L-alanine--D-glutamate ligase (EC 6.3.2.9). Genes: murD (EJB06_13340, A0A430HM87)
  UDP-N-acetyl-alpha-D-muramoyl-L-alanine + D-glutamate + ATP = UDP-N-acetyl-alpha-D-muramoyl-L-alanyl-D-glutamate + ADP + phosphate + H(+) [RHEA:16429]
Member: UDP-N-acetylglucosamine 1-carboxyvinyltransferase (EC 2.5.1.7). Genes: murA (EJB06_14990, A0A430HL80)
  phosphoenolpyruvate + UDP-N-acetyl-alpha-D-glucosamine = UDP-N-acetyl-3-O-(1-carboxyvinyl)-alpha-D-glucosamine + phosphate [RHEA:18681]
Member: UDP-N-acetylmuramate--L-alanine ligase (EC 6.3.2.8). Genes: murC (EJB06_13355, A0A430HM85)
  UDP-N-acetyl-alpha-D-muramate + L-alanine + ATP = UDP-N-acetyl-alpha-D-muramoyl-L-alanine + ADP + phosphate + H(+) [RHEA:23372]
Member: UDP-N-acetylmuramoyl-L-alanyl-D-glutamate--2,6-diaminopimelate ligase (EC 6.3.2.13). Genes: murE (EJB06_13325, A0A430HMI4)
  UDP-N-acetyl-alpha-D-muramoyl-L-alanyl-D-glutamate + meso-2,6-diaminopimelate + ATP = UDP-N-acetyl-alpha-D-muramoyl-L-alanyl-gamma-D-glutamyl-meso-2,6-diaminopimelate + ADP + phosphate + H(+) [RHEA:23676]
Member: peptidoglycan glycosyltransferase (EC 2.4.99.28). Genes: EJB06_30215 (A0A430HCR9), EJB06_29385 (A0A430HD09), mtgA (EJB06_24475, A0A430HG51), pbpC (EJB06_19150, A0A430HIE9), rodA (EJB06_12300, A0A430HLJ6), ftsW (EJB06_13345, A0A430HMA2), EJB06_13975 (A0A430HMR7), EJB06_03205 (A0A430HST9)
  [GlcNAc-(1->4)-Mur2Ac(oyl-L-Ala-gamma-D-Glu-L-Lys-D-Ala-D-Ala)](n)-di-trans,octa-cis-undecaprenyl diphosphate + beta-D-GlcNAc-(1->4)-Mur2Ac(oyl-L-Ala-gamma-D-Glu-L-Lys-D-Ala-D-Ala)-di-trans,octa-cis-undecaprenyl diphosphate = [GlcNAc-(1->4)-Mur2Ac(oyl-L-Ala-gamma-D-Glu-L-Lys-D-Ala-D-Ala)](n+1)-di-trans,octa-cis-undecaprenyl diphosphate + di-trans,octa-cis-undecaprenyl diphosphate + H(+) [RHEA:23708]
Member: UDP-N-acetylmuramoyl-tripeptide--D-alanyl-D-alanine ligase (EC 6.3.2.10). Genes: murF (EJB06_13330, A0A430HMA1)
  D-alanyl-D-alanine + UDP-N-acetyl-alpha-D-muramoyl-L-alanyl-gamma-D-glutamyl-meso-2,6-diaminopimelate + ATP = UDP-N-acetyl-alpha-D-muramoyl-L-alanyl-gamma-D-glutamyl-meso-2,6-diaminopimeloyl-D-alanyl-D-alanine + ADP + phosphate + H(+) [RHEA:28374]
Member: phospho-N-acetylmuramoyl-pentapeptide-transferase (EC 2.7.8.13). Genes: mraY (EJB06_13335, A0A430HM73)
  UDP-N-acetyl-alpha-D-muramoyl-L-alanyl-gamma-D-glutamyl-meso-2,6-diaminopimeloyl-D-alanyl-D-alanine + di-trans,octa-cis-undecaprenyl phosphate = di-trans,octa-cis-undecaprenyl diphospho-N-acetyl-alpha-D-muramoyl-L-alanyl-D-glutamyl-meso-2,6-diaminopimeloyl-D-alanyl-D-alanine + UMP [RHEA:28386]
Member: undecaprenyldiphospho-muramoylpentapeptide beta-N-acetylglucosaminyltransferase (EC 2.4.1.227). Genes: murG (EJB06_13350, A0A430HMI9)
  di-trans,octa-cis-undecaprenyl diphospho-N-acetyl-alpha-D-muramoyl-L-alanyl-D-glutamyl-meso-2,6-diaminopimeloyl-D-alanyl-D-alanine + UDP-N-acetyl-alpha-D-glucosamine = di-trans,octa-cis-undecaprenyl diphospho-[N-acetyl-alpha-D-glucosaminyl-(1->4)]-N-acetyl-alpha-D-muramoyl-L-alanyl-D-glutamyl-meso-2,6-diaminopimeloyl-D-alanyl-D-alanine + UDP + H(+) [RHEA:31227]
Other members. Genes: EJB06_27740 (A0A430HE51), EJB06_23710 (A0A430HGP6), murJ (EJB06_20555, A0A430HHZ4), EJB06_14130 (A0A430HKS8), mrdA (EJB06_12295, A0A430HLH7), ftsI (EJB06_13320, A0A430HM26), EJB06_00910 (A0A430HT89), EJB06_03040 (A0A430HU78)

Pathway: peptidoglycan biosynthesis (cell wall biogenesis) in Massilia atriviolacea.
